Methane metabolism - Lacimicrobium alkaliphilum
KEGG pathway lal00680
Organism: Lacimicrobium alkaliphilum (Prokaryotes > Bacteria > other Gammaproteobacteria > Lacimicrobium)
Projected from a reference pathway through KEGG orthologs, so not all of it need apply to this organism.
Class: Metabolism > Energy metabolism

Methane is metabolized principally by methanotrophs and methanogens in the global carbon cycle. Methanotrophs consume methane as the only source of carbon, while methanogens produce methane as a metabolic byproduct. Methylotrophs, which are microorganisms that can obtain energy for growth by oxidizing one-carbon compounds, such as methanol and methane, are situated between methanotrophs and methanogens. Methanogens can obtain energy for growth by converting a limited number of substrates to methane under anaerobic conditions. Three types of methanogenic pathways are known: CO2 to methane, methanol to methane, and acetate to methane. Methanogens use 2-mercaptoethanesulfonate (CoM; coenzyme M) as the terminal methyl carrier in methanogenesis and have four enzymes for CoM biosynthesis. Coenzyme B-Coenzyme M heterodisulfide reductase (Hdr), requiring for the final reaction steps of methanogenic pathway, is divided into two types: cytoplasmic HdrABC in most methanogens and membrane-bound HdrED in Methanosarcina species. In methanotrophs and methyltrophs methane is oxidized to form formaldehyde, which is at the diverging point for further oxidation to CO2 for energy source and assimilation for biosynthesis. There are three pathways that convert formaldehyde to C2 or C3 compounds: serine pathway, ribulose monophosphate pathway, and xylulose monophosphate pathway. The first two pathways are found in prokaryotes and the third is found in yeast. As a special case of methylotrophs, various amines can be used as carbon sources in trimethylamine metabolism.

## Serine biosynthesis, glycerate-3P => serine (module M00020, complete in this genome)
Step 1: 3-Phospho-D-glycerate => 3-Phosphonooxypyruvate. 3-Phospho-D-glycerate + NAD+ <=> 3-Phosphonooxypyruvate + NADH + H+ (R01513, EC 1.1.1.95). Catalysed by D-3-phosphoglycerate dehydrogenase / 2-oxoglutarate reductase: AT746_15355.
Step 2: 3-Phosphonooxypyruvate => O-Phospho-L-serine. O-Phospho-L-serine + 2-Oxoglutarate <=> 3-Phosphonooxypyruvate + L-Glutamate (R04173, EC 2.6.1.52). Catalysed by phosphoserine aminotransferase: AT746_09935.
Step 3: O-Phospho-L-serine => L-Serine. O-Phospho-L-serine + H2O <=> L-Serine + Orthophosphate (R00582, EC 3.1.3.3). Catalysed by phosphoserine phosphatase: AT746_05020, AT746_02010.

## Further reactions
- Glycine => L-Serine. 5,10-Methylenetetrahydrofolate + Glycine + H2O <=> Tetrahydrofolate + L-Serine (R00945, EC 2.1.2.1). Catalysed by glycine hydroxymethyltransferase: glyA (AT746_13775).
- 2-Phospho-D-glycerate <=> Phosphoenolpyruvate. 2-Phospho-D-glycerate <=> Phosphoenolpyruvate + H2O (R00658, EC 4.2.1.11). Catalysed by enolase 1/2/3: eno (AT746_12580).
- Phosphoenolpyruvate => Oxaloacetate. Orthophosphate + Oxaloacetate <=> H2O + Phosphoenolpyruvate + CO2 (R00345, EC 4.1.1.31). Catalysed by phosphoenolpyruvate carboxylase: AT746_10750.
- Oxaloacetate => (S)-Malate. (S)-Malate + NAD+ <=> Oxaloacetate + NADH + H+ (R00342, EC 1.1.1.37). Catalysed by malate dehydrogenase: AT746_03715.
- Acetate <=> Acetyl-CoA. ATP + Acetate + CoA <=> AMP + Diphosphate + Acetyl-CoA (R00235, EC 6.2.1.1). Catalysed by acetyl-CoA synthetase: AT746_08095.
- (2R)-3-Sulfolactate => 3-Sulfopyruvate. (2R)-3-Sulfolactate + NAD+ <=> 3-Sulfopyruvate + NADH + H+ (R07136, EC 1.1.1.37). Catalysed by malate dehydrogenase: AT746_03715.
- Glycerone phosphate <=> D-Fructose 1,6-bisphosphate. D-Fructose 1,6-bisphosphate <=> Glycerone phosphate + D-Glyceraldehyde 3-phosphate (R01068, EC 4.1.2.13). Catalysed by fructose-bisphosphate aldolase, class I: AT746_15725.
- D-Fructose 1,6-bisphosphate => D-Fructose 6-phosphate. D-Fructose 1,6-bisphosphate + H2O <=> D-Fructose 6-phosphate + Orthophosphate (R00762, EC 3.1.3.11). Catalysed by fructose-1,6-bisphosphatase I: AT746_00715.
- D-Fructose 6-phosphate => D-Fructose 1,6-bisphosphate. ATP + D-Fructose 6-phosphate <=> ADP + D-Fructose 1,6-bisphosphate (R00756, EC 2.7.1.11). Catalysed by 6-phosphofructokinase 1: AT746_10035.
- L-Serine => 5,10-Methylenetetrahydromethanopterin. L-Serine + 5,6,7,8-Tetrahydromethanopterin <=> 5,10-Methylenetetrahydromethanopterin + Glycine + H2O (R09099, EC 2.1.2.1). Catalysed by glycine hydroxymethyltransferase: glyA.
- 2-Phospho-D-glycerate <=> 3-Phospho-D-glycerate (R01518, EC 5.4.2.12). Catalysed by 2,3-bisphosphoglycerate-independent phosphoglycerate mutase: AT746_18050.
- Pyruvate => Phosphoenolpyruvate. ATP + Pyruvate + H2O <=> AMP + Phosphoenolpyruvate + Orthophosphate (R00199, EC 2.7.9.2). Catalysed by pyruvate, water dikinase: AT746_09805.
- S-Formylglutathione => Formate. S-Formylglutathione + H2O <=> Formate + Glutathione (R00527, EC 3.1.2.12). Catalysed by S-formylglutathione hydrolase: AT746_15095.
- Methylamine => N-Methyl-L-glutamate. Methylamine + L-Glutamate <=> Ammonia + N-Methyl-L-glutamate (R01586, EC 2.1.1.21). Catalysed by methylamine---glutamate N-methyltransferase subunit C: AT746_10560.

## Modules complete in this genome
- Serine biosynthesis, glycerate-3P => serine (M00020)
